Pyridoxine 5'-phosphate biosynthesis in Alteromonas pelagimontana

Class: Cofactor biosynthesis. Proteins placed by automatic annotation (unreviewed entries).

Sub-pathway: pyridoxine 5'-phosphate from D-erythrose 4-phosphate
Step 1 of 5: erythrose-4-phosphate dehydrogenase (EC 1.2.1.72). Genes: epd (CA267_005225, A0A6M4MB10)
  D-erythrose 4-phosphate + NAD(+) + H2O = 4-phospho-D-erythronate + NADH + 2 H(+) [RHEA:12056]
Step 2 of 5: 4-phosphoerythronate dehydrogenase (EC 1.1.1.290). Genes: pdxB (CA267_016455, A0A6M4MGY4)
  4-phospho-D-erythronate + NAD(+) = (R)-3-hydroxy-2-oxo-4-phosphooxybutanoate + NADH + H(+) [RHEA:18829]
Step 3 of 5: phosphoserine transaminase (EC 2.6.1.52). Genes: serC (CA267_000345, A0A6M4M863)
  4-(phosphooxy)-L-threonine + 2-oxoglutarate = (R)-3-hydroxy-2-oxo-4-phosphooxybutanoate + L-glutamate [RHEA:16573]
  O-phospho-L-serine + 2-oxoglutarate = 3-phosphooxypyruvate + L-glutamate [RHEA:14329]
Step 4 of 5: 4-hydroxythreonine-4-phosphate dehydrogenase (EC 1.1.1.262). Genes: pdxA (CA267_005525, A0A6M4MCJ0)
  4-(phosphooxy)-L-threonine + NAD(+) = 3-amino-2-oxopropyl phosphate + CO2 + NADH [RHEA:32275]
Step 5 of 5: pyridoxine 5'-phosphate synthase (EC 2.6.99.2). Genes: pdxJ (CA267_005485, A0A6M4MB61)
  3-amino-2-oxopropyl phosphate + 1-deoxy-D-xylulose 5-phosphate = pyridoxine 5'-phosphate + phosphate + 2 H2O + H(+) [RHEA:15265]
